EMBL GEMs Thiothrix disciformis DSM 14473: Arginine and proline metabolism
Organism: Thiothrix disciformis DSM 14473
38 reactions and 36 genes.
The model file names no subsystems; reactions are grouped by the subsystem or pathway that their identifiers have in BiGG, VMH, KEGG or MetaCyc, so a group may be only a fragment of its pathway.

1. Acetylornithine deacetylase (ACODA), EC 3.5.1.16
   N2-Acetyl-L-ornithine + H2O → Acetate + Ornithine  (cytosol)

2. Ornithine carbamoyltransferase (OCBT), EC 2.1.3.3
   Carbamoyl phosphate + Ornithine ⇌ L-Citrulline + H+ + Phosphate  (cytosol)
   Genes: WP_020396381.1

3. Argininosuccinate synthase (ARGSS), EC 6.3.4.5
   L-Aspartate + ATP + L-Citrulline → AMP + N(omega)-(L-Arginino)succinate + H+ + Diphosphate  (cytosol)
   Genes: WP_020394934.1 or WP_020396235.1

4. Argininosuccinate lyase (ARGSL), EC 4.3.2.1
   N(omega)-(L-Arginino)succinate ⇌ L-Arginine + Fumarate  (cytosol)
   Genes: WP_020396132.1

5. Arginine decarboxylase (ARGDC), EC 4.1.1.19
   L-Arginine + H+ → Agmatine + CO2  (cytosol)
   Genes: WP_020393655.1

6. Agmatinase (AGMT), EC 3.5.3.11
   Agmatine + H2O → Putrescine + Urea  (cytosol)
   Genes: WP_020396232.1

7. Putrescine Transaminase (PTRCTA), EC 2.6.1.82
   2-Oxoglutarate + Putrescine → 4-Aminobutanal + L-Glutamate  (cytosol)

8. Aminobutyraldehyde dehydrogenase (ABUTD), EC 1.2.1.3
   4-Aminobutanal + H2O + NAD+ → 4-Aminobutanoate + 2 H+ + NADH  (cytosol)
   Genes: WP_020395055.1

9. 4-aminobutyrate transaminase (ABTA), EC 2.6.1.19
   4-Aminobutanoate + 2-Oxoglutarate → L-Glutamate + Succinic semialdehyde  (cytosol)
   Genes: WP_020396382.1 or WP_020396962.1

10. N-acetylglutamate synthase (ACGS), EC 2.3.1.1
   Acetyl-CoA + L-Glutamate → N-Acetyl-L-glutamate + CoA + H+  (cytosol)
   Genes: WP_020394254.1 or WP_020395463.1

11. Acetylglutamate kinase (ACGK), EC 2.7.2.8
   N-Acetyl-L-glutamate + ATP → N-Acetyl-L-glutamyl 5-phosphate + ADP  (cytosol)
   Genes: WP_020396293.1

12. N-acetyl-g-glutamyl-phosphate reductase (AGPR), EC 1.2.1.38
   N-Acetyl-L-glutamate 5-semialdehyde + NADP+ + Phosphate ⇌ N-Acetyl-L-glutamyl 5-phosphate + H+ + NADPH  (cytosol)
   Genes: WP_020396829.1

13. Acetylornithine transaminase (ACOTA), EC 2.6.1.11
   N2-Acetyl-L-ornithine + 2-Oxoglutarate ⇌ N-Acetyl-L-glutamate 5-semialdehyde + L-Glutamate  (cytosol)
   Genes: WP_020396382.1

14. Glutamate 5-kinase (GLU5K), EC 2.7.2.11
   ATP + L-Glutamate → ADP + L-Glutamate 5-phosphate  (cytosol)
   Genes: WP_020395415.1

15. Glutamate-5-semialdehyde dehydrogenase (G5SD), EC 1.2.1.41
   L-Glutamate 5-phosphate + H+ + NADPH → L-Glutamate 5-semialdehyde + NADP+ + Phosphate  (cytosol)
   Genes: WP_020394380.1

16. L-glutamate 5-semialdehyde dehydratase (spontaneous) (G5SADs)
   L-Glutamate 5-semialdehyde → 1-Pyrroline-5-carboxylate + H+ + H2O  (cytosol)
   Genes: none (spontaneous)

17. 1-pyrroline-5-carboxylate dehydrogenase (P5CD), EC 1.5.1.12
   1-Pyrroline-5-carboxylate + 2 H2O + NAD+ → L-Glutamate + H+ + NADH  (cytosol)
   Genes: WP_020394361.1

18. 2-keto-4-methylthiobutyrate transamination (UNK3), EC 2.6.1.5, 2.6.1.57
   L-Glutamate + 2-keto-4-methylthiobutyrate → 2-Oxoglutarate + L-Methionine  (cytosol)
   Genes: WP_020393917.1

19. Pyrroline-5-carboxylate reductase (P5CR), EC 1.5.1.2
   1-Pyrroline-5-carboxylate + 2 H+ + NADPH → NADP+ + L-Proline  (cytosol)
   Genes: WP_020394889.1

20. Proline dehydrogenase (PROD2), EC 1.5.99.8
   FAD + L-Proline → 1-Pyrroline-5-carboxylate + FADH2 + H+  (cytosol)
   Genes: WP_020394361.1

21. Succinate-semialdehyde dehydrogenase (NAD) (SSALx), EC 1.2.1.24
   H2O + NAD+ + Succinic semialdehyde → 2 H+ + NADH + Succinate  (cytosol)
   Genes: WP_020396963.1 or WP_026154966.1

22. Succinate-semialdehyde dehydrogenase (NADP) (SSALy), EC 1.2.1.79
   H2O + NADP+ + Succinic semialdehyde → 2 H+ + NADPH + Succinate  (cytosol)
   Genes: WP_020396239.1 or WP_020396963.1

23. Spermidine synthase (SPMS), EC 2.5.1.16
   S-Adenosylmethioninamine + Putrescine → 5-Methylthioadenosine + H+ + Spermidine  (cytosol)
   Genes: WP_020394085.1 or WP_026154711.1

24. 5  methylthioadenosine phosphorylase (MTAP), EC 2.4.2.28
   5-Methylthioadenosine + Phosphate → Adenine + 5-Methylthio-5-deoxy-D-ribose 1-phosphate  (cytosol)
   Genes: WP_020395866.1

25. 5-methylthioribose-1-phosphate isomerase (MTRI), EC 5.3.1.23
   5-Methylthio-5-deoxy-D-ribose 1-phosphate ⇌ 5-Methylthio-5-deoxy-D-ribulose 1-phosphate  (cytosol)
   Genes: WP_020395004.1

26. 5-Methylthio-5-deoxy-D-ribulose 1-phosphate dehydratase (MDRPD), EC 4.2.1.109
   5-Methylthio-5-deoxy-D-ribulose 1-phosphate → H2O + 2,3-diketo-5-methylthio-1-phosphopentane  (cytosol)
   Genes: WP_020393907.1

27. 2,3-diketo-5-methylthio-1-phosphopentane degradation reaction (DKMPPD)
   H2O + O2 + 2,3-diketo-5-methylthio-1-phosphopentane → Formate + 2 H+ + Phosphate + 2-keto-4-methylthiobutyrate  (cytosol)

28. Glutathionylspermidine synthetase (GSPMDS), EC 6.3.1.8, 6.3.1.9
   ATP + Reduced glutathione + Spermidine → ADP + Glutathionylspermidine + H+ + Phosphate  (cytosol)
   Genes: WP_020395756.1

29. Glutathionylspermidine amidase (GSPMDA), EC 3.5.1.-, 3.5.1.78
   Glutathionylspermidine + H2O → Reduced glutathione + Spermidine  (cytosol)
   Genes: WP_020395756.1

30. L Arginine pyruvate transaminase (ARUH), EC 2.6.1.84
   L-Arginine + Pyruvate ⇌ L-Alanine + 2-Oxoarginine  (cytosol)
   Genes: WP_020396319.1

31. Oxoarginine decarboxylase (OARGDC), EC 4.1.1.75
   H+ + 2-Oxoarginine → CO2 + 4-Guanidinobutanal  (cytosol)

32. 4 Guanidinobutanoate (GDBTALDH), EC 1.2.1.54
   H2O + NAD+ + 4-Guanidinobutanal → 2 H+ + NADH + 4 Guanidinobutanoate  (cytosol)
   Genes: WP_020396228.1

33. 4-Guanidinobutanoate amidinohydrolase (GUDBUTNAH), EC 3.5.3.7
   H2O + 4 Guanidinobutanoate → 4-Aminobutanoate + Urea  (cytosol)

34. Ornithine cyclodeaminase (ORNCD), EC 4.3.1.12
   Ornithine → Ammonium + L-Proline  (cytosol)
   Genes: WP_020396928.1

35. Adenosylmethionine decarboxylase (ADMDC), EC 4.1.1.50
   S-Adenosyl-L-methionine + H+ → S-Adenosylmethioninamine + CO2  (cytosol)
   Genes: WP_026154837.1

36. Aminopeptidase (pro-gly) (AMPTASEPG)
   H2O + L-Prolinylglycine → Glycine + L-Proline  (cytosol)
   Genes: WP_020393870.1 or WP_020394643.1 or WP_020396820.1

37. Arginine decarboxylase (ARGDCpp), EC 4.1.1.19
   L-Arginine + H+ → Agmatine + CO2  (periplasm)
   Genes: WP_020393655.1

38. Carbamoyl-phosphate synthase (glutamine-hydrolysing) (CBPS), EC 6.3.5.5
   2 ATP + L-Glutamine + H2O + Bicarbonate → 2 ADP + Carbamoyl phosphate + L-Glutamate + 2 H+ + Phosphate  (cytosol)
   Genes: WP_020395481.1 or WP_020395482.1 or (WP_020395481.1 and WP_020395482.1)

Genes: WP_020396382.1, WP_020396962.1, WP_020395055.1, WP_020396293.1, WP_020394254.1, WP_020395463.1, WP_026154837.1, WP_020396232.1, WP_020396829.1, WP_020393870.1, WP_020394643.1, WP_020396820.1, WP_020393655.1, WP_020396132.1, WP_020394934.1, WP_020396235.1, WP_020396319.1, WP_020395481.1, WP_020395482.1, WP_020394380.1, WP_020396228.1, WP_020395415.1, WP_020395756.1, WP_020393907.1, WP_020395866.1, WP_020395004.1, WP_020396381.1, WP_020396928.1, WP_020394361.1, WP_020394889.1, WP_020394085.1, WP_026154711.1, WP_020396963.1, WP_026154966.1, WP_020396239.1, WP_020393917.1